Oxalate degradation in Streptomyces niveus

Class: Metabolic intermediate degradation. Proteins placed by automatic annotation (unreviewed entries).

Sub-pathway: CO(2) and formate from oxalate
Step 1 of 2: formyl-CoA transferase (EC 2.8.3.16). Genes: frc (BBN63_04975, A0A1U9R2D4)
  formyl-CoA + oxalate = oxalyl-CoA + formate [RHEA:16545]
